Tetrahydrofolate interconversion in Anisakis simplex

Class: One-carbon metabolism. Proteins placed by automatic annotation (unreviewed entries).

Member: glycine hydroxymethyltransferase (EC 2.1.2.1). Genes: ASIM_LOCUS15671 (A0A0M3K5M3)
  (6R)-5,10-methylene-5,6,7,8-tetrahydrofolate + glycine + H2O = (6S)-5,6,7,8-tetrahydrofolate + L-serine [RHEA:15481]
Other members. Genes: ASIM_LOCUS14076 (A0A0M3K1C7), ASIM_LOCUS677 (A0A3P6NK53)
